Organism: Photorhabdus asymbiotica subsp. asymbiotica ATCC 43949. Proteins placed by automatic annotation (unreviewed entries).

Member: preQ1 synthase (EC 1.7.1.13). Genes: queF (PAU_00612, C7BKL8)
  7-aminomethyl-7-carbaguanine + 2 NADP(+) = 7-cyano-7-carbaguanine + 2 NADPH + 3 H(+) [RHEA:13409]
Member: tRNA-guanosine(34) preQ1 transglycosylase (EC 2.4.2.29). Genes: tgt (PAU_03490, C7BJQ3)
  7-aminomethyl-7-carbaguanine + guanosine(34) in tRNA = 7-aminomethyl-7-carbaguanosine(34) in tRNA + guanine [RHEA:24104]
Member: S-adenosylmethionine:tRNA ribosyltransferase-isomerase (EC 2.4.99.17). Genes: queA (PAU_03491, C7BK82)
  7-aminomethyl-7-carbaguanosine(34) in tRNA + S-adenosyl-L-methionine = epoxyqueuosine(34) in tRNA + adenine + L-methionine + 2 H(+) [RHEA:32155]
Member: epoxyqueuosine reductase (EC 1.17.99.6). Genes: yjeS (PAU_04085, B6VLM8), queH (PAU_03853, C7BN86)
  epoxyqueuosine(34) in tRNA + AH2 = queuosine(34) in tRNA + A + H2O [RHEA:32159]

Pathway: tRNA-queuosine biosynthesis (trna modification) in Photorhabdus asymbiotica subsp. asymbiotica ATCC 43949.
